RNA processing > pre-mRNA splicing > spliceosome-associated non-snRNP MOS4-associated complex (MAC) > associated components > component MOS2
Asparagus officinalis, MapMan bin assignment (PLAZA 5.0)

Identifier: 16.2.5.2.8
Parent bin: RNA processing > pre-mRNA splicing > spliceosome-associated non-snRNP MOS4-associated complex (MAC) > associated components

Genes assigned to this bin (1):
- evm.TU.AsparagusV1_04.1096.V1.1
